NAD(+) biosynthesis in Leekyejoonella antrihumi

Class: Cofactor biosynthesis. Proteins placed by automatic annotation (unreviewed entries).

Sub-pathway: iminoaspartate from L-aspartate (oxidase route)
Step 1 of 1: L-aspartate oxidase (EC 1.4.3.16). Genes: FGL98_18775 (A0A563DWC7)
  L-aspartate + O2 = iminosuccinate + H2O2 [RHEA:25876]

Sub-pathway: nicotinate D-ribonucleotide from nicotinate
Step 1 of 1: nicotinate phosphoribosyltransferase (EC 6.3.4.21). Genes: FGL98_12905 (A0A563E1C7)
  5-phospho-alpha-D-ribose 1-diphosphate + nicotinate + ATP + H2O = nicotinate beta-D-ribonucleotide + ADP + phosphate + diphosphate [RHEA:36163]

Sub-pathway: quinolinate from L-kynurenine
Step 2 of 3: kynureninase (EC 3.7.1.3). Genes: kynU (FGL98_04360, A0A563E5V8)
  L-kynurenine + H2O = anthranilate + L-alanine + H(+) [RHEA:16813]
  3-hydroxy-L-kynurenine + H2O = 3-hydroxyanthranilate + L-alanine + H(+) [RHEA:25143]

Sub-pathway: nicotinate D-ribonucleotide from quinolinate
Step 1 of 1: nicotinate-nucleotide diphosphorylase (carboxylating) (EC 2.4.2.19). Genes: nadC (FGL98_18770, A0A563DVP1)
  nicotinate beta-D-ribonucleotide + CO2 + diphosphate = quinolinate + 5-phospho-alpha-D-ribose 1-diphosphate + 2 H(+) [RHEA:12733]

Sub-pathway: deamido-NAD(+) from nicotinate D-ribonucleotide
Step 1 of 1: nicotinate-nucleotide adenylyltransferase (EC 2.7.7.18). Genes: nadD (FGL98_17695, A0A563DW26)
  nicotinate beta-D-ribonucleotide + ATP + H(+) = deamido-NAD(+) + diphosphate [RHEA:22860]

Sub-pathway: NAD(+) from deamido-NAD(+) (L-Gln route)
Step 1 of 1: NAD(+) synthase (glutamine-hydrolyzing) (EC 6.3.5.1). Genes: nadE (FGL98_11620, A0A563E1N3)
  deamido-NAD(+) + L-glutamine + ATP + H2O = L-glutamate + AMP + diphosphate + NAD(+) + H(+) [RHEA:24384]

Not placed at a step:
Other members. Genes: nadA (FGL98_18780, A0A563DUU3)
